O-Antigen repeat unit biosynthesis - Aminirod propionatiphilus
KEGG pathway aprp00542
Organism: Aminirod propionatiphilus (Prokaryotes > Bacteria > Synergistota > Aminirod)
Genes are placed on KEGG's reference pathway by orthology. The organism may not use every step.
Class: Metabolism > Glycan biosynthesis and metabolism

O-antigen is a repetitive glycan polymer synthesized as the most variable part in the lipopolysaccharide (LPS) biosynthesis (map00541). Structural diversity of O-antigen repeat units results from genetic diversity as summarized here for completely sequenced Escherichia coli genomes, many of which are for pathogenic strains.

Genes:
- KIH16_06870: undecaprenyl/decaprenyl-phosphate alpha-N-acetylglucosaminyl 1-phosphate transferase [K02851; EC 2.7.8.33, 2.7.8.35]
